4 hydroxyphenylacetate catabolism in Microtetraspora glauca NRRL B 3735
Subsystem of EMBL GEMs Microtetraspora glauca NRRL B 3735, a genome-scale metabolic model of Microtetraspora glauca NRRL B 3735. It holds 5 reactions and 4 genes.
The model file names no subsystems; reactions are grouped by the subsystem or pathway that their identifiers have in BiGG, VMH, KEGG or MetaCyc, so a group may be only a fragment of its pathway.

- FADH2 + O2 + 4-Hydroxyphenylacetate => FAD + H2O + 3-4-Dihydroxyphenylacetate in the cytosol. 4 hydroxyphenylacetate 3 monooxygenase FADH2 (EC 1.14.14.9), no gene assigned.
- O2 + 3-4-Dihydroxyphenylacetate => H+ + 2-Hydroxy-5-carboxymethylmuconate-Semialdehyde in the cytosol. 3 4 dihydroxyphenylacetate 2 3 dioxygenase (EC 1.13.11.15), no gene assigned.
- H2O + NAD+ + 2-Hydroxy-5-carboxymethylmuconate-Semialdehyde => 2 H+ + NADH + 5-Carboxymethyl-2-hydroxymuconate in the cytosol. 4 carboxy 2 hydroxymuconate 6 semialdehyde dehydrogenase (EC 1.2.1.60), encoded by WP_030493356.1 or WP_030495227.1.
- 5-Carboxymethyl-2-hydroxymuconate => 5-Carboxy-2-oxohept-3-enedioate in the cytosol. 5 carboxymethyl 2 hydroxymuconate delta isomerase (EC 5.3.3.10), no gene assigned.
- H+ + 5-Carboxy-2-oxohept-3-enedioate => CO2 + 2-Hydroxyhepta-2-4-dienedioate in the cytosol. 5 carboxy 2 oxohept 3 enedioate decarboxylation, encoded by WP_030496133.1 or WP_030497511.1.